Organism: Spirodela polyrhiza
Source: MapMan bin assignment (MapMan store resource 545)

CaCA family (10):
spipo6g0039900 spipo21g0000900 spipo2g0064700 spipo9g0006000 spipo20g0009700 spipo0g0056200 spipo0g0036600 spipo26g0021300 spipo23g0001800 spipo5g0000400

Family (11):
spipo22g0011900, spipo6g0069700, spipo16g0038600, spipo11g0036900, spipo10g0049200, spipo11g0047900, spipo16g0038500, spipo1g0077300, spipo8g0061800, spipo15g0043200, spipo12g0059500

MapMan bin: Solute transport > carrier-mediated transport > CDF superfamily
Identifier: 24.2.9
Parent bin: Solute transport > carrier-mediated transport
Child terms with annotated genes: Solute transport > carrier-mediated transport > CDF superfamily > CaCA family (10); Solute transport > carrier-mediated transport > CDF superfamily > CDF family (11)
